glycerol-3-phosphate shuttle

Organism: Phaseolus vulgaris
Source: CommonbeanCyc enzyme list, placed on PMN pathways by enzyme name (computationally predicted pathway/genome database)

Identifier: PWY-6118
Synonyms: G3P shuttle; glycerol-3-P shuttle
Pathway class: Other
Linked pathways: glycerone phosphate -> glycolysis I (from glucose 6-phosphate)
Evidence in the reference record: computational, experimental
References: PMID 2719977

Summary (from the reference record of this pathway):
The rates of oxidation and reduction of NAD and NADH must be balanced for the continuation of both catabolism and anabolism. NADH, produced in the cytosol during glycolysis, need to be oxidized to NAD+. The net NADH oxidation process in the cell occurs primarily via mitochondrial respiration. However, NADH cannot traverse the inner mitochondrial membrane [PMID 16661409]. Therefore, cytosolic reducing equivalents must be transferred to the mitochondria through metabolite shuttles that operate between the two compartments. One such shuttle is the glycerol-3-phosphate shuttle (G3P shuttle). This shuttle involves the combined actions of a cytoplasmic glycerol-3-phosphate dehydrogenase (NAD+) (EC 1.1.1.8) and a FAD-dependent mitochondrial glycerol-3-phosphate dehydrogenase (EC 1.1.5.3). The cytosolic enzyme consumes NADH during the conversion of dihydroxyacetone phosphate to sn-glycerol-3-phosphate, which can pass through the permeable mitochondrial outer membrane. sn-glycerol-3-phosphate is then reoxidized to dihydroxyacetone phosphate at the outer surface of the inner mitochondrial membrane by the mitochondrial FAD-dependent enzyme, which donates the electrons to the mitochondrial quinone pool. The dihydroxyacetone phosphate is subsequently channeled back to the cytosol. The shuttle operates in yeast, animals and plants [PMID 16415206].

Reactions in order:
1. glycerone phosphate + NADH + H+ => sn-glycerol 3-phosphate + NAD+ (EC 1.1.1.8; 1.1.1.8-RXN)
   enzyme: glycerol 3-phosphate dehydrogenase, encoded by Phvul.008G185600, Phvul.005G034100, Phvul.007G250600, Phvul.001G129300, Phvul.008G160800, Phvul.004G059500, Phvul.008G185500
   enzyme: Glycerol-3-phosphate dehydrogenase, encoded by Phvul.007G245200, Phvul.007G099000
   follows step 2
2. an electron-transfer quinone + sn-glycerol 3-phosphate [in] => an electron-transfer quinol + glycerone phosphate [in] (EC 1.1.5.3; RXN-15745; location: inner membrane (sensu Gram-negative Bacteria))
   no enzyme is linked to this step in the database

Genes (9): Phvul.008G185600, Phvul.005G034100, Phvul.007G245200, Phvul.007G250600, Phvul.001G129300, Phvul.008G160800, Phvul.004G059500, Phvul.008G185500, Phvul.007G099000
